AGORA2 Yersinia bercovieri ATCC 43970: Valine, leucine, and isoleucine metabolism
Organism: Yersinia bercovieri ATCC 43970
28 reactions and 25 genes.

reaction | equation | compartment | EC | gene rule | PMID
dihydroxy-acid dehydratase (2,3-dihydroxy-3-methylbutanoate) | (R)-2,3-Dihydroxy-3-methylbutanoate => 3-methyl-2-oxobutanoate + Water | cytosol | 4.2.1.9 | 349968.5.3765.peg | -
3-methyl-2-oxobutanoate synthase | 3-Carboxy-3-hydroxy-4-methylpentanoate + Coenzyme A + proton <=> 3-methyl-2-oxobutanoate + Acetyl-CoA + Water | cytosol | 2.3.3.13, 4.1.3.12 | 349968.5.2157.peg | -
Valine Transaminase | 2-Oxoglutarate + L-valine <=> 3-methyl-2-oxobutanoate + L-glutamate | cytosol | 2.6.1.42, 2.6.1.6 | 349968.5.3764_18.peg | -
Valine-pyruvate aminotransferase, reversible | Pyruvate + L-valine <=> 3-methyl-2-oxobutanoate + L-alanine | cytosol | 2.6.1.66 | 349968.5.579.peg | -
Isoleucine Transaminase | 2-Oxoglutarate + L-isoleucine <=> 3-methyl-2-oxopentanoate + L-glutamate | cytosol | 2.6.1.42 | 349968.5.3764_18.peg | -
2-oxoisovalerate dehydrogenase (acylating; 3-methyl-2-oxopentanoate) | 3-methyl-2-oxopentanoate + Coenzyme A + Nicotinamide adenine dinucleotide => 2-methylbutanoyl-CoA(4-) + Carbon dioxide + Nicotinamide adenine dinucleotide - reduced | cytosol | 1.2.1.25 | - | -
(S)-2-methylbutanoyl-CoA:oxygen 2,3-oxidoreductase | 2 2-methylbutanoyl-CoA(4-) + O2 => 2 2-methylcrotonoyl-CoA(4-) + 2 Water | cytosol | 1.3.8.1 | g.1013.peg.2505 | -
Leucine Transaminase | 2-Oxoglutarate + L-leucine <=> 4-methyl-2-oxopentanoate + L-glutamate | cytosol | 2.6.1.42, 2.6.1.6, 2.6.1.67 | 349968.5.3764_18.peg | -
2-oxoisovalerate dehydrogenase (acylating; 4-methyl-2-oxopentaoate) | 4-methyl-2-oxopentanoate + Coenzyme A + Nicotinamide adenine dinucleotide <=> Carbon dioxide + Isovaleryl-CoA + Nicotinamide adenine dinucleotide - reduced | cytosol | 1.2.1.25 | - | -
3 hydroxyisobutyrate dehydrogenase | 3-hydroxy-2-methylpropanoate + Nicotinamide adenine dinucleotide => 2-methyl-3-oxopropanoate + proton + Nicotinamide adenine dinucleotide - reduced | cytosol | 1.1.1.31 | g.1013.peg.2496 or g.1013.peg.640 | -
(2R,3S)-3-methylmalate:NAD+ oxidoreductase | D-erythro-3-Methylmalate + Nicotinamide adenine dinucleotide => 2-Oxobutanoate + Carbon dioxide + Nicotinamide adenine dinucleotide - reduced | cytosol | - | 349968.5.2158.peg | -
(S)-2-Aceto-2-hydroxybutanoate pyruvate-lyase (carboxylating) | 2-Oxobutanoate + Hydroxy ethyl Thiamin diphosphate <=> (S)-2-Aceto-2-hydroxybutanoate + Thiamine diphosphate | cytosol | 2.2.1.6 | 349968.5.2153_7.peg or 349968.5.2154_6.peg or 349968.5.3762_6.peg or 349968.5.3763_7.peg | -
(S)-2-Aceto-2-hydroxybutanoate isomerase | (S)-2-Aceto-2-hydroxybutanoate <=> (R)-3-Hydroxy-3-methyl-2-oxopentanoate | cytosol | 1.1.1.86, 5.4.99.3 | g.1013.peg.2022 or g.1013.peg.2022 | -
(R)-2,3-Dihydroxy-3-methylpentanoate:NADP+ oxidoreductase | (R)-2,3-Dihydroxy-3-methylpentanoate + Nicotinamide adenine dinucleotide phosphate <=> (R)-3-Hydroxy-3-methyl-2-oxopentanoate + proton + Nicotinamide adenine dinucleotide phosphate - reduced | cytosol | 1.1.1.86 | g.1013.peg.2022 or g.1013.peg.2022 | -
ketol-acid reductoisomerase (2-Acetolactate) | (S)-2-Aceto-2-hydroxybutanoate + proton + Nicotinamide adenine dinucleotide phosphate - reduced <=> (R)-2,3-Dihydroxy-3-methylpentanoate + Nicotinamide adenine dinucleotide phosphate | cytosol | 1.1.1.86 | 349968.5.3770.peg | -
Dihydroxy-acid dehydratase (2,3-dihydroxy-3-methylpentanoate) | (R)-2,3-Dihydroxy-3-methylpentanoate => 3-methyl-2-oxopentanoate + Water | cytosol | 4.2.1.9 | 349968.5.3765.peg | -
pyruvatethiamin diphosphate acetaldehydetransferase | proton + Pyruvate + Thiamine diphosphate => Carbon dioxide + Hydroxy ethyl Thiamin diphosphate | cytosol | 2.2.1.6 | 349968.3.peg.1670 or 349968.3.peg.1671 or 349968.3.peg.3330 or 349968.3.peg.3331 | -
2-Acetolactate pyruvate-lyase (carboxylating) | (S)-2-Acetolactate + Thiamine diphosphate <=> Hydroxy ethyl Thiamin diphosphate + Pyruvate | cytosol | 2.2.1.6 | 349968.5.2153_7.peg or 349968.5.2154_6.peg or 349968.5.3762_6.peg or 349968.5.3763_7.peg | -
Lipoamide synthase | S-Acetyldihydrolipoamide + Thiamine diphosphate => Hydroxy ethyl Thiamin diphosphate + lipoamide | cytosol | 1.2.4.1 | g.1013.peg.217 | -
3-isopropylmalate dehydrogenase (EC 1.1.1.85) | 3-Carboxy-2-hydroxy-4-methylpentanoate + Nicotinamide adenine dinucleotide <=> 3-Carboxy-4-methyl-2-oxopentanoate + proton + Nicotinamide adenine dinucleotide - reduced | cytosol | 1.1.1.85 | 349968.5.2158.peg | -
2-Oxo-4-methyl-3-carboxypentanoate decarboxylation | 3-Carboxy-4-methyl-2-oxopentanoate + proton => 4-methyl-2-oxopentanoate + Carbon dioxide | cytosol | 1.1.1.85 | - | -
3-isopropylmalate dehydratase | 3-Carboxy-2-hydroxy-4-methylpentanoate <=> 2-Isopropylmaleate + Water | cytosol | 4.2.1.33 | 349968.5.2159_15.peg or 349968.5.2160_16.peg | -
2-isopropylmalate hydratase | 2-Isopropylmaleate + Water <=> 3-Carboxy-3-hydroxy-4-methylpentanoate | cytosol | 4.2.1.33 | 349968.5.2159_15.peg or 349968.5.2160_16.peg | -
ketol-acid reductoisomerase (2,3-dihydroxy-3-methylbutanoate) | (R)-2,3-Dihydroxy-3-methylbutanoate + Nicotinamide adenine dinucleotide phosphate <=> (S)-2-Acetolactate + proton + Nicotinamide adenine dinucleotide phosphate - reduced | cytosol | 1.1.1.86 | 349968.5.3770.peg | -
(S)-2-Acetolactate isomerase | (S)-2-Acetolactate <=> 2-Oxo-3-hydroxyisovalerate | cytosol | 5.4.99.3, 1.1.1.86 | 349968.5.3770.peg | -
ketol-acid reductoisomerase (2,3-dihydroxy-3-methylbutanoate) | (R)-2,3-Dihydroxy-3-methylbutanoate + Nicotinamide adenine dinucleotide phosphate <=> 2-Oxo-3-hydroxyisovalerate + proton + Nicotinamide adenine dinucleotide phosphate - reduced | cytosol | 1.1.1.86 | 349968.5.3770.peg | -
2-Methylacetyl-CoA thiolase | 2-methylacetoacetyl-CoA(4-) + Coenzyme A => Acetyl-CoA + Propanoyl-CoA | cytosol | 2.3.1.16 | g.1013.peg.649 or g.1013.peg.2727 | -
methylmalonate-semialdehyde dehydrogenase (propanol) | Coenzyme A + Nicotinamide adenine dinucleotide + Propanal => proton + Nicotinamide adenine dinucleotide - reduced + Propanoyl-CoA | cytosol | 1.2.1.27 | g.1013.peg.3195 or g.1013.peg.3264 | -

Genes: g.1013.peg.2022, 349968.5.2157.peg, 349968.5.2153_7.peg, 349968.5.2154_6.peg, 349968.5.3762_6.peg, 349968.5.3763_7.peg, 349968.3.peg.1670, 349968.3.peg.1671, 349968.3.peg.3330, 349968.3.peg.3331, g.1013.peg.2505, 349968.5.3770.peg, 349968.5.3765.peg, g.1013.peg.2496, g.1013.peg.640, 349968.5.3764_18.peg, 349968.5.2158.peg, 349968.5.2159_15.peg, 349968.5.2160_16.peg, g.1013.peg.217, g.1013.peg.649, g.1013.peg.2727, g.1013.peg.3195, g.1013.peg.3264, 349968.5.579.peg